Fe-Mo cofactor biosynthesis in Streptomyces smaragdinus

Class: Cofactor biosynthesis. Proteins placed by automatic annotation (unreviewed entries).

Other members. Genes: SRB5_01620 (A0A7K0C9G2)
